Organism: Chlamydomonas reinhardtii
Source: MapMan bin assignment (MapMan 3, JGI v5.5)

Acyl CoA ligase (1):
- CHLRE_07g353450v5 (uncharacterized protein)

MapMan bin: major CHO metabolism > degradation > sucrose > invertases;secondary metabolism > phenylpropanoids > lignin biosynthesis > 4CL;lipid metabolism > FA synthesis and FA elongation
Parent bin: major CHO metabolism > degradation > sucrose > invertases;secondary metabolism > phenylpropanoids > lignin biosynthesis > 4CL;lipid metabolism
Child terms with annotated genes: major CHO metabolism > degradation > sucrose > invertases;secondary metabolism > phenylpropanoids > lignin biosynthesis > 4CL;lipid metabolism > FA synthesis and FA elongation > acyl CoA ligase (1)
